RNA processing > RNA 5'-end capping
Vanilla planifolia, MapMan bin assignment (PLAZA 5.0)

Identifier: 16.1
Parent bin: RNA processing
Child terms with annotated genes: RNA processing > RNA 5'-end capping > mRNA capping enzyme (1); RNA processing > RNA 5'-end capping > mRNA cap methyltransferase (3); RNA processing > RNA 5'-end capping > CBP80-CBP20 mRNA Cap-Binding complex (CBC) (2)

RNA processing > RNA 5'-end capping > mRNA capping enzyme (1):
HPP92_000822

RNA processing > RNA 5'-end capping > mRNA cap methyltransferase (3):
HPP92_011881 HPP92_020594 HPP92_027323

RNA processing > RNA 5'-end capping > CBP80-CBP20 mRNA Cap-Binding complex (CBC) (2):
HPP92_006936, HPP92_007900
